Tetrahydrofolate interconversion in Sedimentibacter saalensis

Class: One-carbon metabolism. Proteins placed by automatic annotation (unreviewed entries).

Member: glycine hydroxymethyltransferase (EC 2.1.2.1). Genes: glyA (LY60_00477, A0A562JL07)
  (6R)-5,10-methylene-5,6,7,8-tetrahydrofolate + glycine + H2O = (6S)-5,6,7,8-tetrahydrofolate + L-serine [RHEA:15481]
Member: methylenetetrahydrofolate reductase (NADH) (EC 1.5.1.54); methylenetetrahydrofolate reductase [NAD(P)H] (EC 1.5.1.20). Genes: LY60_03547 (A0A562J0W6)
  (6S)-5-methyl-5,6,7,8-tetrahydrofolate + NAD(+) = (6R)-5,10-methylene-5,6,7,8-tetrahydrofolate + NADH + H(+) [RHEA:19821]
Member: formate--tetrahydrofolate ligase (EC 6.3.4.3). Genes: fhs (LY60_03168, A0A562J457)
  (6S)-5,6,7,8-tetrahydrofolate + formate + ATP = (6R)-10-formyltetrahydrofolate + ADP + phosphate [RHEA:20221]
Member: methenyltetrahydrofolate cyclohydrolase (EC 3.5.4.9); methylenetetrahydrofolate dehydrogenase (NADP(+)) (EC 1.5.1.5). Genes: folD (LY60_02869, A0A562J5F6)
  (6R)-5,10-methenyltetrahydrofolate + H2O = (6R)-10-formyltetrahydrofolate + H(+) [RHEA:23700]
  (6R)-5,10-methylene-5,6,7,8-tetrahydrofolate + NADP(+) = (6R)-5,10-methenyltetrahydrofolate + NADPH [RHEA:22812]
